Cell cycle organisation > germline development > embryogenesis > regulatory factor (GCD1)
Capsicum annuum, MapMan bin assignment (PLAZA 5.0)

Identifier: 13.7.4.3
Parent bin: Cell cycle organisation > germline development > embryogenesis

Genes assigned to this bin (1):
- CAN.G1156.51
